Sulfate assimilation in Scedosporium apiospermum

Class: Sulfur metabolism. Proteins placed by automatic annotation (unreviewed entries).

Member: adenylyl-sulfate kinase (EC 2.7.1.25); sulfate adenylyltransferase (EC 2.7.7.4). Genes: MET3 (SAPIO_CDS9861, A0A084FVT8)
  adenosine 5'-phosphosulfate + ATP = 3'-phosphoadenylyl sulfate + ADP + H(+) [RHEA:24152]
  sulfate + ATP + H(+) = adenosine 5'-phosphosulfate + diphosphate [RHEA:18133]
